# Neomycin, kanamycin and gentamicin biosynthesis - Alienimonas californiensis
KEGG pathway acaf00524
Organism: Alienimonas californiensis (Prokaryotes > Bacteria > Planctomycetota > Alienimonas)
The steps and any description are KEGG's general ones. This genome's genes are matched to them by orthology.
Class: Metabolism > Biosynthesis of other secondary metabolites

## Reactions
D-Glucose => D-Glucose 6-phosphate. ATP + D-Glucose <=> ADP + D-Glucose 6-phosphate (R00299, EC 2.7.1.2). Catalysed by glucokinase: nagC (CA12_12410), glcK (CA12_42970).
2-Deoxy-scyllo-inosose => 2-Deoxy-scyllo-inosamine. 2-Deoxy-scyllo-inosose + L-Glutamine <=> 2-Deoxy-scyllo-inosamine + 2-Oxoglutaramate (R08890, EC 2.6.1.100). Catalysed by L-glutamine:2-deoxy-scyllo-inosose/3-amino-2,3-dideoxy-scyllo-inosose aminotransferase: btrR (CA12_03720).
3-Amino-2,3-dideoxy-scyllo-inosose => 2-Deoxystreptamine. 3-Amino-2,3-dideoxy-scyllo-inosose + L-Glutamine <=> 2-Deoxystreptamine + 2-Oxoglutaramate (R08891, EC 2.6.1.101). Catalysed by L-glutamine:2-deoxy-scyllo-inosose/3-amino-2,3-dideoxy-scyllo-inosose aminotransferase: btrR.
